# Secondary metabolism > terpenoids > methylerythritol phosphate (MEP) pathway > 1-deoxy-d-xylulose 5-phosphate import

Organism: Arabidopsis thaliana
Source: MapMan bin assignment (PLAZA 5.0)

Secondary metabolism > terpenoids > methylerythritol phosphate (MEP) pathway > 1-deoxy-d-xylulose 5-phosphate import > D-xylulose kinase (1):
XK-2

Secondary metabolism > terpenoids > methylerythritol phosphate (MEP) pathway > 1-deoxy-d-xylulose 5-phosphate import > D-xylulose 5-phosphate transporter (1):
AT5G17630

Identifier: 9.1.2.1
Parent bin: Secondary metabolism > terpenoids > methylerythritol phosphate (MEP) pathway
Child terms with annotated genes: Secondary metabolism > terpenoids > methylerythritol phosphate (MEP) pathway > 1-deoxy-d-xylulose 5-phosphate import > D-xylulose kinase (1); Secondary metabolism > terpenoids > methylerythritol phosphate (MEP) pathway > 1-deoxy-d-xylulose 5-phosphate import > D-xylulose 5-phosphate transporter (1)
